A KEGG organism pathway
Organism: Neptunomonas concharum (Prokaryotes > Bacteria > other Gammaproteobacteria > Neptunomonas)
Derived from the reference map by orthology, which does not show that the pathway is active here.

## Reaction sequence 1
1) L-Aspartate => Iminoaspartate. L-Aspartate + Oxygen <=> Iminoaspartate + Hydrogen peroxide (R00481, EC 1.4.3.16). Catalysed by L-aspartate oxidase: nadB (F0U83_13460).
2) Iminoaspartate => Quinolinate. Quinolinate + 2 H2O + Orthophosphate <=> Iminoaspartate + Glycerone phosphate (R04292, EC 2.5.1.72). Catalysed by quinolinate synthase: nadA (F0U83_09515).
3) Quinolinate => Nicotinate D-ribonucleotide. Nicotinate D-ribonucleotide + Diphosphate + CO2 <=> Quinolinate + 5-Phospho-alpha-D-ribose 1-diphosphate (R03348, EC 2.4.2.19). Catalysed by nicotinate-nucleotide pyrophosphorylase (carboxylating): F0U83_04610.
4) Nicotinate D-ribonucleotide <=> Deamino-NAD+. ATP + Nicotinate D-ribonucleotide <=> Diphosphate + Deamino-NAD+ (R03005, EC 2.7.7.18). Catalysed by nicotinate-nucleotide adenylyltransferase: nadD (F0U83_02490).
5) Deamino-NAD+ => NAD+. ATP + Deamino-NAD+ + Ammonia <=> AMP + Diphosphate + NAD+ (R00189, EC 6.3.1.5). Catalysed by NAD+ synthase: nadE (F0U83_15470).

## Further reactions
* Succinate semialdehyde => Succinate. Succinate semialdehyde + NAD+ + H2O <=> Succinate + NADH + H+ (R00713, EC 1.2.1.16). Catalysed by succinate-semialdehyde dehydrogenase / glutarate-semialdehyde dehydrogenase: F0U83_07230.
* Succinate semialdehyde => Succinate. Succinate semialdehyde + NADP+ + H2O <=> Succinate + NADPH + H+ (R00714, EC 1.2.1.16, 1.2.1.79). Catalysed by succinate-semialdehyde dehydrogenase / glutarate-semialdehyde dehydrogenase: F0U83_07230.
* Nicotinate D-ribonucleotide => Nicotinate D-ribonucleoside. Nicotinate D-ribonucleotide + H2O <=> Nicotinate D-ribonucleoside + Orthophosphate (R03346, EC 3.1.3.5). Catalysed by 5'/3'-nucleotidase: surE (F0U83_02865); 5'-nucleotidase / UDP-sugar diphosphatase: nadN (F0U83_06695).
* Deamino-NAD+ => Nicotinate D-ribonucleotide. Deamino-NAD+ + H2O <=> AMP + Nicotinate D-ribonucleotide (R03004, EC 3.6.1.22, 3.6.1.9). Catalysed by NAD+ diphosphatase: nudC (F0U83_06495); nucleoside triphosphate diphosphatase: mazG (F0U83_13355).
* NAD+ => Nicotinamide D-ribonucleotide. NAD+ + H2O <=> AMP + Nicotinamide D-ribonucleotide (R00103, EC 3.6.1.22, 3.6.1.9). Catalysed by NAD+ diphosphatase: nudC; nucleoside triphosphate diphosphatase: mazG.
* Nicotinamide D-ribonucleotide <=> NAD+. ATP + Nicotinamide D-ribonucleotide <=> Diphosphate + NAD+ (R00137, EC 2.7.7.18). Catalysed by nicotinate-nucleotide adenylyltransferase: nadD.
* NAD+ => NADP+. ATP + NAD+ <=> ADP + NADP+ (R00104, EC 2.7.1.23). Catalysed by NAD+ kinase: F0U83_09900.
* NAD+ <=> NADP+. NADPH + NAD+ <=> NADP+ + NADH (R00112, EC 1.6.1.1). Catalysed by NAD(P) transhydrogenase: F0U83_06595.
* NAD+ => Nicotinamide. NAD+ + Histone N6-acetyl-L-lysine + H2O <=> Nicotinamide + Histone-L-lysine + O-Acetyl-ADP-ribose + H+ (R10633, EC 2.3.1.286). Catalysed by NAD-dependent protein deacetylase/lipoamidase: cobB (F0U83_05075).
* NAD+ => Nicotinamide. NAD+ + Protein N6-acetyl-L-lysine + H2O <=> Nicotinamide + Protein lysine + O-Acetyl-ADP-ribose + H+ (R10634, EC 2.3.1.286). Catalysed by NAD-dependent protein deacetylase/lipoamidase: cobB.
* Nicotinamide D-ribonucleotide => Nicotinate D-ribonucleotide. Nicotinamide D-ribonucleotide + H2O <=> Nicotinate D-ribonucleotide + Ammonia (R02322, EC 3.5.1.42). Catalysed by nicotinamide-nucleotide amidase: F0U83_02900.
* Nicotinamide D-ribonucleotide => Nicotinamide-beta-riboside. Nicotinamide D-ribonucleotide + H2O <=> Nicotinamide-beta-riboside + Orthophosphate (R02323, EC 3.1.3.5). Catalysed by 5'/3'-nucleotidase: surE; 5'-nucleotidase / UDP-sugar diphosphatase: nadN.

The pathway described above: Nicotinate and nicotinamide metabolism - Neptunomonas concharum
KEGG pathway ncu00760
Class: Metabolism > Metabolism of cofactors and vitamins

## Modules complete in this genome
* NAD biosynthesis, aspartate => quinolinate => NAD (M00115)
